A KEGG organism pathway
Organism: Neoundibacterium piscinae (Prokaryotes > Bacteria > Betaproteobacteria > Neoundibacterium)
Genes are placed on KEGG's reference pathway by orthology. The organism may not use every step.

Interactions and regulation (reference wiring, genes placed by orthology):
  EJG51_000315 [iscS] activates EJG51_015805 [TST].
  EJG51_000315 [iscS] activates EJG51_017625 [tusA].
  EJG51_012980 [ynjE] is linked to EJG51_000315 [iscS] (relation type not given).
  EJG51_000315 [iscS] activates moeB.

Genes:
  EJG51_000315: IscS subfamily cysteine desulfurase [K04487; EC 2.8.1.7]
  EJG51_015805: sulfurtransferase [K01011; EC 2.8.1.1, 2.8.1.2]
  EJG51_017625: sulfurtransferase TusA family protein [K04085; EC 2.8.1.-]
  mnmA (EJG51_015425): tRNA 2-thiouridine(34) synthase MnmA [K00566; EC 2.8.1.13]
  moaE (EJG51_004440): molybdopterin synthase catalytic subunit MoaE [K03635; EC 2.8.1.12]
  moaA (EJG51_002075): GTP 3',8-cyclase MoaA [K03639; EC 4.1.99.22]
  EJG51_012980: sulfurtransferase [K21028; EC 2.8.1.11]
  moeB (EJG51_009950): molybdopterin-synthase adenylyltransferase MoeB [K21029; EC 2.7.7.80]
  mog (EJG51_004065): molybdopterin adenylyltransferase [K03831; EC 2.7.7.75]
  thiS (EJG51_008350): sulfur carrier protein ThiS [K03154]

Name of this pathway: Sulfur relay system - Neoundibacterium piscinae
KEGG pathway upi04122
Class: Genetic Information Processing > Folding, sorting and degradation
